Pyrimidine metabolism - Dyella sp. GSA-30
KEGG pathway dyg00240
Organism: Dyella sp. GSA-30 (Prokaryotes > Bacteria > other Gammaproteobacteria > Dyella)
The steps and any description are KEGG's general ones. This genome's genes are matched to them by orthology.
Class: Metabolism > Nucleotide metabolism

## Pyrimidine deoxyribonucleotide biosynthesis, UDP => dTTP (module M00938, complete in this genome)
1. UDP => dUDP. dUDP + Thioredoxin disulfide + H2O <=> Thioredoxin + UDP (R02018, EC 1.17.4.1). Catalysed by ribonucleoside-diphosphate reductase alpha chain: DYGSA30_11000, nrdJa (DYGSA30_14210); ribonucleoside-diphosphate reductase beta chain: nrdB (DYGSA30_10990).
2. dUDP <=> dUTP. ATP + dUDP <=> ADP + dUTP (R02331, EC 2.7.4.6). Catalysed by nucleoside-diphosphate kinase: ndk (DYGSA30_34310).
3. dUTP => dUMP. dUTP + H2O <=> dUMP + Diphosphate (R02100, EC 3.6.1.23). Catalysed by dUTP diphosphatase: dut (DYGSA30_09710).
4. dUMP => dTMP. dUMP + 5,10-Methylenetetrahydrofolate <=> Dihydrofolate + dTMP (R02101, EC 2.1.1.45). Catalysed by thymidylate synthase: thyA (DYGSA30_18920).
5. dTMP => dTDP. ATP + dTMP <=> ADP + dTDP (R02094, EC 2.7.4.9). Catalysed by dTMP kinase: tmk (DYGSA30_27110).
6. dTDP <=> dTTP. ATP + dTDP <=> ADP + dTTP (R02093, EC 2.7.4.6). Catalysed by nucleoside-diphosphate kinase: ndk.

## Pyrimidine ribonucleotide biosynthesis, UMP => UDP/UTP,CDP/CTP (module M00052, complete in this genome)
1. UMP <=> UDP. ATP + UMP <=> ADP + UDP (R00158, EC 2.7.4.22). Catalysed by uridylate kinase: pyrH (DYGSA30_41380).
2. UDP <=> UTP. ATP + UDP <=> ADP + UTP (R00156, EC 2.7.4.6). Catalysed by nucleoside-diphosphate kinase: ndk.
3. UTP => CTP. ATP + UTP + Ammonia <=> ADP + Orthophosphate + CTP (R00571, EC 6.3.4.2). Catalysed by CTP synthase: pyrG (DYGSA30_38140). Alternatively: ATP + UTP + L-Glutamine + H2O <=> ADP + Orthophosphate + CTP + L-Glutamate (R00573, EC 6.3.4.2). Catalysed by CTP synthase: pyrG.
4. CTP <=> CDP. ATP + CDP <=> ADP + CTP (R00570, EC 2.7.4.6). Catalysed by nucleoside-diphosphate kinase: ndk.

## Deoxyribonucleotide biosynthesis, ADP/GDP/CDP/UDP => dATP/dGTP/dCTP/dUTP (module M00053, complete in this genome)
1. ADP => dADP. dADP + Thioredoxin disulfide + H2O <=> Thioredoxin + ADP (R02017, EC 1.17.4.1). Catalysed by ribonucleoside-diphosphate reductase alpha chain: DYGSA30_11000, nrdJa; ribonucleoside-diphosphate reductase beta chain: nrdB.
2. dADP => dATP. ATP + dADP <=> ADP + dATP (R01137, EC 2.7.4.6). Catalysed by nucleoside-diphosphate kinase: ndk.
3. New starting compound: GDP => dGDP. dGDP + Thioredoxin disulfide + H2O <=> GDP + Thioredoxin (R02019, EC 1.17.4.1). Catalysed by ribonucleoside-diphosphate reductase alpha chain: DYGSA30_11000, nrdJa; ribonucleoside-diphosphate reductase beta chain: nrdB.
4. dGDP => dGTP. ATP + dGDP <=> ADP + dGTP (R01857, EC 2.7.4.6). Catalysed by nucleoside-diphosphate kinase: ndk.
5. New starting compound: CDP => dCDP. dCDP + Thioredoxin disulfide + H2O <=> Thioredoxin + CDP (R02024, EC 1.17.4.1). Catalysed by ribonucleoside-diphosphate reductase alpha chain: DYGSA30_11000, nrdJa; ribonucleoside-diphosphate reductase beta chain: nrdB.
6. dCDP <=> dCTP. ATP + dCDP <=> ADP + dCTP (R02326, EC 2.7.4.6). Catalysed by nucleoside-diphosphate kinase: ndk.
7. New starting compound: UDP => dUDP. Reaction R02018 (DYGSA30_11000, nrdJa, nrdB), as in step 1 of module M00938.
8. dUDP <=> dUTP. Reaction R02331 (ndk), as in step 2 of module M00938.

## De novo pyrimidine biosynthesis, glutamine (+ PRPP) => UMP (module M00051, partly present)
1. L-Glutamine => Carbamoyl phosphate. 2 ATP + L-Glutamine + HCO3- + H2O <=> 2 ADP + Orthophosphate + L-Glutamate + Carbamoyl phosphate (R00575, EC 6.3.5.5). Catalysed by carbamoyl-phosphate synthase large subunit: carB (DYGSA30_34550); carbamoyl-phosphate synthase small subunit: carA (DYGSA30_34560).
2. Carbamoyl phosphate => N-Carbamoyl-L-aspartate. Carbamoyl phosphate + L-Aspartate <=> Orthophosphate + N-Carbamoyl-L-aspartate (R01397, EC 2.1.3.2). Catalysed by aspartate carbamoyltransferase catalytic subunit: pyrB (DYGSA30_18350).
3. N-Carbamoyl-L-aspartate <=> (S)-Dihydroorotate. (S)-Dihydroorotate + H2O <=> N-Carbamoyl-L-aspartate (R01993, EC 3.5.2.3). Catalysed by dihydroorotase: pyrC (DYGSA30_21260).
4. (S)-Dihydroorotate <=> Orotate. (S)-Dihydroorotate + Quinone <=> Orotate + Hydroquinone (R01868, EC 1.3.5.2). Catalysed by dihydroorotate dehydrogenase: pyrD (DYGSA30_25740).
5. Orotate + 5-Phospho-alpha-D-ribose 1-diphosphate <=> Orotidine 5'-phosphate. Orotidine 5'-phosphate + Diphosphate <=> Orotate + 5-Phospho-alpha-D-ribose 1-diphosphate (R01870, EC 2.4.2.10). Catalysed by orotate phosphoribosyltransferase: pyrE (DYGSA30_09740).
6. Orotidine 5'-phosphate => UMP. Orotidine 5'-phosphate <=> UMP + CO2 (R00965, EC 4.1.1.23). Catalysed by orotidine-5'-phosphate decarboxylase: pyrF (DYGSA30_17570).

## Further reactions
* 3-Oxopropanoate => 3-Hydroxypropanoate. 3-Hydroxypropanoate + NADP+ <=> 3-Oxopropanoate + NADPH + H+ (R09289, EC 1.1.1.-). Catalysed by 3-hydroxypropanoate dehydrogenase: DYGSA30_13540.
* Uracil => UMP. UMP + Diphosphate <=> Uracil + 5-Phospho-alpha-D-ribose 1-diphosphate (R00966, EC 2.4.2.9). Catalysed by uracil phosphoribosyltransferase: upp (DYGSA30_19570).
* UMP => Uridine. UMP + H2O <=> Uridine + Orthophosphate (R00963, EC 3.1.3.5). Catalysed by 5'-nucleotidase: DYGSA30_25610; 5'/3'-nucleotidase: surE (DYGSA30_38040).
* UMP => Uracil. UMP + H2O <=> Uracil + D-Ribose 5-phosphate (R12955, EC 3.2.2.10). Catalysed by pyrimidine/purine-5'-nucleotide nucleosidase: DYGSA30_19390.
* dUMP => dUDP. ATP + dUMP <=> ADP + dUDP (R02098, EC 2.7.4.9). Catalysed by dTMP kinase: tmk.
* dUMP => Deoxyuridine. dUMP + H2O <=> Deoxyuridine + Orthophosphate (R02102, EC 3.1.3.5). Catalysed by 5'-nucleotidase: DYGSA30_25610; 5'/3'-nucleotidase: surE.
* Deoxyuridine => dUMP. ATP + Deoxyuridine <=> ADP + dUMP (R02099, EC 2.7.1.21). Catalysed by thymidine kinase: tdk (DYGSA30_02820).
* dTMP => Thymidine. dTMP + H2O <=> Thymidine + Orthophosphate (R01569, EC 3.1.3.5). Catalysed by 5'-nucleotidase: DYGSA30_25610; 5'/3'-nucleotidase: surE.
* Thymidine => dTMP. ATP + Thymidine <=> ADP + dTMP (R01567, EC 2.7.1.21). Catalysed by thymidine kinase: tdk.
* dTMP => Thymine. dTMP + H2O <=> Thymine + 2-Deoxy-D-ribose 1-phosphate (R12956, EC 3.2.2.10). Catalysed by pyrimidine/purine-5'-nucleotide nucleosidase: DYGSA30_19390.
* dTTP => dTMP. dTTP + H2O <=> dTMP + Diphosphate (R11323, EC 3.6.1.9, 3.6.1.-). Catalysed by nucleoside triphosphate diphosphatase: mazG (DYGSA30_18670); nucleoside triphosphate pyrophosphatase: DYGSA30_20620.
* UTP => UMP. UTP + H2O <=> UMP + Diphosphate (R00662, EC 3.6.1.9, 3.6.1.-). Catalysed by nucleoside triphosphate diphosphatase: mazG; nucleoside triphosphate pyrophosphatase: DYGSA30_20620.
* CTP => CMP. CTP + H2O <=> CMP + Diphosphate (R00515, EC 3.6.1.9, 3.6.1.-). Catalysed by nucleoside triphosphate diphosphatase: mazG; nucleoside triphosphate pyrophosphatase: DYGSA30_20620.
* CMP => Cytosine. CMP + H2O <=> Cytosine + D-Ribose 5-phosphate (R00510, EC 3.2.2.10). Catalysed by pyrimidine/purine-5'-nucleotide nucleosidase: DYGSA30_19390.
* CMP => Cytidine. CMP + H2O <=> Cytidine + Orthophosphate (R00511, EC 3.1.3.5). Catalysed by 5'-nucleotidase: DYGSA30_25610; 5'/3'-nucleotidase: surE.
* CMP <=> CDP. ATP + CMP <=> ADP + CDP (R00512, EC 2.7.4.25). Catalysed by CMP/dCMP kinase: cmk (DYGSA30_34490).
* dCMP => Deoxycytidine. dCMP + H2O <=> Deoxycytidine + Orthophosphate (R01664, EC 3.1.3.5). Catalysed by 5'-nucleotidase: DYGSA30_25610; 5'/3'-nucleotidase: surE.
* dCMP <=> dCDP. ATP + dCMP <=> ADP + dCDP (R01665, EC 2.7.4.25). Catalysed by CMP/dCMP kinase: cmk.
* 2'-Deoxy-5-hydroxymethylcytidine-5'-diphosphate => 2'-Deoxy-5-hydroxymethylcytidine-5'-triphosphate. 2'-Deoxy-5-hydroxymethylcytidine-5'-diphosphate + ATP <=> 2'-Deoxy-5-hydroxymethylcytidine-5'-triphosphate + ADP (R00139, EC 2.7.4.6). Catalysed by nucleoside-diphosphate kinase: ndk.
* Deoxycytidine => Deoxyuridine. Deoxycytidine + H2O <=> Deoxyuridine + Ammonia (R02485, EC 3.5.4.5). Catalysed by cytidine deaminase: cdd (DYGSA30_42560).
* dCTP => dUTP. dCTP + H2O <=> dUTP + Ammonia (R02325, EC 3.5.4.13). Catalysed by dCTP deaminase: dcd (DYGSA30_22860).
* Cytidine => Uridine. Cytidine + H2O <=> Uridine + Ammonia (R01878, EC 3.5.4.5). Catalysed by cytidine deaminase: cdd.
* 2',3'-Cyclic UMP => 3'-UMP. 2',3'-Cyclic UMP + H2O <=> 3'-UMP (R03538, EC 3.1.4.16). Catalysed by 2',3'-cyclic-nucleotide 2'-phosphodiesterase / 3'-nucleotidase: cpdB (DYGSA30_10440).
* 3'-UMP => Uridine. 3'-UMP + H2O <=> Uridine + Orthophosphate (R01877, EC 3.1.3.6). Catalysed by 2',3'-cyclic-nucleotide 2'-phosphodiesterase / 3'-nucleotidase: cpdB; 5'/3'-nucleotidase: surE.
* 2',3'-Cyclic CMP => 3'-CMP. 2',3'-Cyclic CMP + H2O <=> 3'-CMP (R03929, EC 3.1.4.16). Catalysed by 2',3'-cyclic-nucleotide 2'-phosphodiesterase / 3'-nucleotidase: cpdB.
* 3'-CMP => Cytidine. 3'-CMP + H2O <=> Cytidine + Orthophosphate (R02370, EC 3.1.3.6). Catalysed by 2',3'-cyclic-nucleotide 2'-phosphodiesterase / 3'-nucleotidase: cpdB; 5'/3'-nucleotidase: surE.

## Modules complete in this genome
* Pyrimidine ribonucleotide biosynthesis, UMP => UDP/UTP,CDP/CTP (M00052)
* Deoxyribonucleotide biosynthesis, ADP/GDP/CDP/UDP => dATP/dGTP/dCTP/dUTP (M00053)
* Pyrimidine deoxyribonucleotide biosynthesis, UDP => dTTP (M00938)
